Nitrotoluene degradation - Spirosoma foliorum
KEGG pathway sfol00633
Organism: Spirosoma foliorum (Prokaryotes > Bacteria > Bacteroidota > Spirosoma)
Projected from a reference pathway through KEGG orthologs, so not all of it need apply to this organism.
Class: Metabolism > Xenobiotics biodegradation and metabolism

Reactions:
  Trinitrotoluene => 4-Hydroxylamino-2,6-dinitrotoluene. Trinitrotoluene + 2 NADPH + 2 H+ <=> 4-Hydroxylamino-2,6-dinitrotoluene + 2 NADP+ + H2O (R08014, EC 1.-.-.-). Catalysed by N-ethylmaleimide reductase: H3H32_33090, H3H32_33760.
  Trinitrotoluene => 4-Hydroxylamino-2,6-dinitrotoluene. Trinitrotoluene + 2 NADH + 2 H+ <=> 4-Hydroxylamino-2,6-dinitrotoluene + 2 NAD+ + H2O (R08017, EC 1.-.-.-). Catalysed by N-ethylmaleimide reductase: H3H32_33090, H3H32_33760.
  Trinitrotoluene => 2-Hydroxylamino-4,6-dinitrotoluene. Trinitrotoluene + 2 NADH + 2 H+ <=> 2-Hydroxylamino-4,6-dinitrotoluene + 2 NAD+ + H2O (R08042, EC 1.-.-.-). Catalysed by N-ethylmaleimide reductase: H3H32_33090, H3H32_33760.
